Fatty acid biosynthesis - Desulfosporosinus orientis
KEGG pathway dor00061
Organism: Desulfosporosinus orientis (Prokaryotes > Bacteria > Clostridia > Desulfosporosinus)
Genes are placed on KEGG's reference pathway by orthology. The organism may not use every step.
Class: Metabolism > Lipid metabolism

Fatty acid biosynthesis, elongation (module M00083, complete in this genome):
Step 1: Acetyl-[acyl-carrier protein] + Malonyl-[acyl-carrier protein] => Acetoacetyl-[acp]. Acetyl-[acyl-carrier protein] + Malonyl-[acyl-carrier protein] <=> Acetoacetyl-[acp] + CO2 + Acyl-carrier protein (R04355, EC 2.3.1.179). Catalysed by 3-oxoacyl-[acyl-carrier-protein] synthase II: Desor_2067, Desor_4699.
Step 2: Acetoacetyl-[acp] <=> (3R)-3-Hydroxybutanoyl-[acyl-carrier protein]. (3R)-3-Hydroxybutanoyl-[acyl-carrier protein] + NADP+ <=> Acetoacetyl-[acp] + NADPH + H+ (R04533, EC 1.1.1.100). Catalysed by 3-oxoacyl-[acyl-carrier protein] reductase: Desor_2011, Desor_3046, Desor_5138, Desor_4702.
Step 3: (3R)-3-Hydroxybutanoyl-[acyl-carrier protein] <=> But-2-enoyl-[acyl-carrier protein]. (3R)-3-Hydroxybutanoyl-[acyl-carrier protein] <=> But-2-enoyl-[acyl-carrier protein] + H2O (R04428, EC 4.2.1.59). Catalysed by 3-hydroxyacyl-[acyl-carrier-protein] dehydratase: Desor_5507.
Step 4: But-2-enoyl-[acyl-carrier protein] <=> Butyryl-[acp]. Butyryl-[acp] + NAD+ <=> But-2-enoyl-[acyl-carrier protein] + NADH + H+ (R04429, EC 1.3.1.9). Catalysed by enoyl-[acyl-carrier protein] reductase II: Desor_4704.
Step 5: Butyryl-[acp] + Malonyl-[acyl-carrier protein] => 3-Oxohexanoyl-[acp]. Butyryl-[acp] + Malonyl-[acyl-carrier protein] <=> 3-Oxohexanoyl-[acp] + CO2 + Acyl-carrier protein (R04952, EC 2.3.1.179). Catalysed by 3-oxoacyl-[acyl-carrier-protein] synthase II: Desor_2067, Desor_4699.
Step 6: 3-Oxohexanoyl-[acp] <=> (3R)-3-Hydroxyhexanoyl-[acyl-carrier protein]. (3R)-3-Hydroxyhexanoyl-[acyl-carrier protein] + NADP+ <=> 3-Oxohexanoyl-[acp] + NADPH + H+ (R04953, EC 1.1.1.100). Catalysed by 3-oxoacyl-[acyl-carrier protein] reductase: Desor_2011, Desor_3046, Desor_5138, Desor_4702.
Step 7: (3R)-3-Hydroxyhexanoyl-[acyl-carrier protein] <=> trans-Hex-2-enoyl-[acp]. (3R)-3-Hydroxyhexanoyl-[acyl-carrier protein] <=> trans-Hex-2-enoyl-[acp] + H2O (R04954, EC 4.2.1.59). Catalysed by 3-hydroxyacyl-[acyl-carrier-protein] dehydratase: Desor_5507.
Step 8: trans-Hex-2-enoyl-[acp] <=> Hexanoyl-[acp]. Hexanoyl-[acp] + NAD+ <=> trans-Hex-2-enoyl-[acp] + NADH + H+ (R04955, EC 1.3.1.9). Catalysed by enoyl-[acyl-carrier protein] reductase II: Desor_4704.
Step 9: Hexanoyl-[acp] + Malonyl-[acyl-carrier protein] => 3-Oxooctanoyl-[acp]. Hexanoyl-[acp] + Malonyl-[acyl-carrier protein] <=> 3-Oxooctanoyl-[acp] + CO2 + Acyl-carrier protein (R04957, EC 2.3.1.179). Catalysed by 3-oxoacyl-[acyl-carrier-protein] synthase II: Desor_2067, Desor_4699.
Step 10: 3-Oxooctanoyl-[acp] <=> (3R)-3-Hydroxyoctanoyl-[acyl-carrier protein]. (3R)-3-Hydroxyoctanoyl-[acyl-carrier protein] + NADP+ <=> 3-Oxooctanoyl-[acp] + NADPH + H+ (R04536, EC 1.1.1.100). Catalysed by 3-oxoacyl-[acyl-carrier protein] reductase: Desor_2011, Desor_3046, Desor_5138, Desor_4702.
Step 11: (3R)-3-Hydroxyoctanoyl-[acyl-carrier protein] <=> trans-Oct-2-enoyl-[acp]. (3R)-3-Hydroxyoctanoyl-[acyl-carrier protein] <=> trans-Oct-2-enoyl-[acp] + H2O (R04537, EC 4.2.1.59). Catalysed by 3-hydroxyacyl-[acyl-carrier-protein] dehydratase: Desor_5507.
Step 12: trans-Oct-2-enoyl-[acp] <=> Octanoyl-[acp]. Octanoyl-[acp] + NAD+ <=> trans-Oct-2-enoyl-[acp] + NADH + H+ (R04958, EC 1.3.1.9). Catalysed by enoyl-[acyl-carrier protein] reductase II: Desor_4704.
Step 13: Octanoyl-[acp] + Malonyl-[acyl-carrier protein] => 3-Oxodecanoyl-[acp]. Octanoyl-[acp] + Malonyl-[acyl-carrier protein] <=> 3-Oxodecanoyl-[acp] + CO2 + Acyl-carrier protein (R04960, EC 2.3.1.179). Catalysed by 3-oxoacyl-[acyl-carrier-protein] synthase II: Desor_2067, Desor_4699.
Step 14: 3-Oxodecanoyl-[acp] <=> (3R)-3-Hydroxydecanoyl-[acyl-carrier protein]. (3R)-3-Hydroxydecanoyl-[acyl-carrier protein] + NADP+ <=> 3-Oxodecanoyl-[acp] + NADPH (R04534, EC 1.1.1.100). Catalysed by 3-oxoacyl-[acyl-carrier protein] reductase: Desor_2011, Desor_3046, Desor_5138, Desor_4702.
Step 15: (3R)-3-Hydroxydecanoyl-[acyl-carrier protein] <=> trans-Dec-2-enoyl-[acp]. (3R)-3-Hydroxydecanoyl-[acyl-carrier protein] <=> trans-Dec-2-enoyl-[acp] + H2O (R04535, EC 4.2.1.59). Catalysed by 3-hydroxyacyl-[acyl-carrier-protein] dehydratase: Desor_5507.
Step 16: trans-Dec-2-enoyl-[acp] <=> Decanoyl-[acp]. Decanoyl-[acp] + NAD+ <=> trans-Dec-2-enoyl-[acp] + NADH + H+ (R04961, EC 1.3.1.9). Catalysed by enoyl-[acyl-carrier protein] reductase II: Desor_4704.
Step 17: Decanoyl-[acp] + Malonyl-[acyl-carrier protein] => 3-Oxododecanoyl-[acp]. Decanoyl-[acp] + Malonyl-[acyl-carrier protein] <=> 3-Oxododecanoyl-[acp] + CO2 + Acyl-carrier protein (R04963, EC 2.3.1.179). Catalysed by 3-oxoacyl-[acyl-carrier-protein] synthase II: Desor_2067, Desor_4699.
Step 18: 3-Oxododecanoyl-[acp] <=> (3R)-3-Hydroxydodecanoyl-[acyl-carrier protein]. (3R)-3-Hydroxydodecanoyl-[acyl-carrier protein] + NADP+ <=> 3-Oxododecanoyl-[acp] + NADPH + H+ (R04964, EC 1.1.1.100). Catalysed by 3-oxoacyl-[acyl-carrier protein] reductase: Desor_2011, Desor_3046, Desor_5138, Desor_4702.
Step 19: (3R)-3-Hydroxydodecanoyl-[acyl-carrier protein] <=> trans-Dodec-2-enoyl-[acp]. (3R)-3-Hydroxydodecanoyl-[acyl-carrier protein] <=> trans-Dodec-2-enoyl-[acp] + H2O (R04965, EC 4.2.1.59). Catalysed by 3-hydroxyacyl-[acyl-carrier-protein] dehydratase: Desor_5507.
Step 20: trans-Dodec-2-enoyl-[acp] <=> Dodecanoyl-[acyl-carrier protein]. Dodecanoyl-[acyl-carrier protein] + NAD+ <=> trans-Dodec-2-enoyl-[acp] + NADH + H+ (R04724, EC 1.3.1.9). Catalysed by enoyl-[acyl-carrier protein] reductase II: Desor_4704.
Step 21: Dodecanoyl-[acyl-carrier protein] + Malonyl-[acyl-carrier protein] => 3-Oxotetradecanoyl-[acp]. Dodecanoyl-[acyl-carrier protein] + Malonyl-[acyl-carrier protein] <=> 3-Oxotetradecanoyl-[acp] + CO2 + Acyl-carrier protein (R04726, EC 2.3.1.179). Catalysed by 3-oxoacyl-[acyl-carrier-protein] synthase II: Desor_2067, Desor_4699.
Step 22: 3-Oxotetradecanoyl-[acp] <=> (3R)-3-Hydroxytetradecanoyl-[acyl-carrier protein]. (3R)-3-Hydroxytetradecanoyl-[acyl-carrier protein] + NADP+ <=> 3-Oxotetradecanoyl-[acp] + NADPH + H+ (R04566, EC 1.1.1.100). Catalysed by 3-oxoacyl-[acyl-carrier protein] reductase: Desor_2011, Desor_3046, Desor_5138, Desor_4702.
Step 23: (3R)-3-Hydroxytetradecanoyl-[acyl-carrier protein] <=> trans-Tetradec-2-enoyl-[acp]. (3R)-3-Hydroxytetradecanoyl-[acyl-carrier protein] <=> trans-Tetradec-2-enoyl-[acp] + H2O (R04568, EC 4.2.1.59). Catalysed by 3-hydroxyacyl-[acyl-carrier-protein] dehydratase: Desor_5507.
Step 24: trans-Tetradec-2-enoyl-[acp] <=> Tetradecanoyl-[acp]. Tetradecanoyl-[acp] + NAD+ <=> trans-Tetradec-2-enoyl-[acp] + NADH + H+ (R04966, EC 1.3.1.9). Catalysed by enoyl-[acyl-carrier protein] reductase II: Desor_4704.
Step 25: Tetradecanoyl-[acp] + Malonyl-[acyl-carrier protein] => 3-Oxohexadecanoyl-[acp]. Tetradecanoyl-[acp] + Malonyl-[acyl-carrier protein] <=> 3-Oxohexadecanoyl-[acp] + CO2 + Acyl-carrier protein (R04968, EC 2.3.1.179). Catalysed by 3-oxoacyl-[acyl-carrier-protein] synthase II: Desor_2067, Desor_4699.
Step 26: 3-Oxohexadecanoyl-[acp] <=> (3R)-3-Hydroxypalmitoyl-[acyl-carrier protein]. (3R)-3-Hydroxypalmitoyl-[acyl-carrier protein] + NADP+ <=> 3-Oxohexadecanoyl-[acp] + NADPH + H+ (R04543, EC 1.1.1.100). Catalysed by 3-oxoacyl-[acyl-carrier protein] reductase: Desor_2011, Desor_3046, Desor_5138, Desor_4702.
Step 27: (3R)-3-Hydroxypalmitoyl-[acyl-carrier protein] <=> trans-Hexadec-2-enoyl-[acp]. (3R)-3-Hydroxypalmitoyl-[acyl-carrier protein] <=> trans-Hexadec-2-enoyl-[acp] + H2O (R04544, EC 4.2.1.59). Catalysed by 3-hydroxyacyl-[acyl-carrier-protein] dehydratase: Desor_5507.
Step 28: trans-Hexadec-2-enoyl-[acp] <=> Hexadecanoyl-[acp]. Hexadecanoyl-[acp] + NAD+ <=> trans-Hexadec-2-enoyl-[acp] + NADH + H+ (R04969, EC 1.3.1.9). Catalysed by enoyl-[acyl-carrier protein] reductase II: Desor_4704.

Fatty acid biosynthesis, initiation (module M00082, complete in this genome):
Step 1: Acetyl-CoA <=> Malonyl-CoA. ATP + Acetyl-CoA + HCO3- <=> ADP + Orthophosphate + Malonyl-CoA (R00742, EC 6.4.1.2). Catalysed by acetyl-CoA carboxylase, biotin carboxylase subunit: Desor_1033, Desor_1412, Desor_3036, Desor_4198; acetyl-CoA carboxylase carboxyl transferase subunit alpha: Desor_3621; acetyl-CoA carboxylase carboxyl transferase subunit beta: Desor_3622; acetyl-CoA carboxylase biotin carboxyl carrier protein: Desor_1194, Desor_1196, Desor_1411.
Step 2: Malonyl-CoA => Malonyl-[acyl-carrier protein]. Malonyl-CoA + Acyl-carrier protein <=> CoA + Malonyl-[acyl-carrier protein] (R01626, EC 2.3.1.39). Catalysed by [acyl-carrier-protein] S-malonyltransferase: Desor_4703.
Step 3: From the substrate of step 1: Acetyl-CoA => Acetyl-[acyl-carrier protein]. Reaction R01624. No gene is listed for this step.
Step 4: Acetyl-[acyl-carrier protein] + Malonyl-[acyl-carrier protein] => Acetoacetyl-[acp]. Reaction R04355 (Desor_2067, Desor_4699), as in step 1 of module M00083.
Alternative to steps 3-4: Acetyl-CoA + Malonyl-[acyl-carrier protein] => Acetoacetyl-[acp]. Acetyl-CoA + Malonyl-[acyl-carrier protein] <=> Acetoacetyl-[acp] + CoA + CO2 (R10707, EC 2.3.1.180). Catalysed by 3-oxoacyl-[acyl-carrier-protein] synthase III: Desor_4705.

Further reactions:
Hexadecanoic acid => Palmitoyl-CoA. ATP + Hexadecanoic acid + CoA <=> AMP + Palmitoyl-CoA + Diphosphate (R01280, EC 6.2.1.3). Catalysed by long-chain-fatty-acid---CoA ligase: Desor_2963, Desor_0172, Desor_0855, Desor_0876, Desor_0877, Desor_1728, Desor_5137, Desor_4200.
Acyl-[acyl-carrier protein] + Malonyl-[acyl-carrier protein] => 3-Oxoacyl-[acyl-carrier protein]. Acyl-[acyl-carrier protein] + Malonyl-[acyl-carrier protein] <=> 3-Oxoacyl-[acyl-carrier protein] + CO2 + Acyl-carrier protein (R02768, EC 2.3.1.179). Catalysed by 3-oxoacyl-[acyl-carrier-protein] synthase II: Desor_2067, Desor_4699.
3-Oxoacyl-[acyl-carrier protein] <=> (3R)-3-Hydroxyacyl-[acyl-carrier protein]. (3R)-3-Hydroxyacyl-[acyl-carrier protein] + NADP+ <=> 3-Oxoacyl-[acyl-carrier protein] + NADPH + H+ (R02767, EC 1.1.1.100). Catalysed by 3-oxoacyl-[acyl-carrier protein] reductase: Desor_2011, Desor_3046, Desor_5138, Desor_4702.
(3R)-3-Hydroxyacyl-[acyl-carrier protein] <=> trans-2,3-Dehydroacyl-[acyl-carrier protein]. (3R)-3-Hydroxyacyl-[acyl-carrier protein] <=> trans-2,3-Dehydroacyl-[acyl-carrier protein] + H2O (R10208, EC 4.2.1.59). Catalysed by 3-hydroxyacyl-[acyl-carrier-protein] dehydratase: Desor_5507.
trans-2,3-Dehydroacyl-[acyl-carrier protein] <=> Acyl-[acyl-carrier protein]. Acyl-[acyl-carrier protein] + NAD+ <=> trans-2,3-Dehydroacyl-[acyl-carrier protein] + NADH + H+ (R01403, EC 1.3.1.9). Catalysed by enoyl-[acyl-carrier protein] reductase II: Desor_4704.
Hexadecanoyl-[acp] + Malonyl-[acyl-carrier protein] => 3-Oxostearoyl-[acp]. Hexadecanoyl-[acp] + Malonyl-[acyl-carrier protein] <=> 3-Oxostearoyl-[acp] + Acyl-carrier protein + CO2 (R07762, EC 2.3.1.179). Catalysed by 3-oxoacyl-[acyl-carrier-protein] synthase II: Desor_2067, Desor_4699.
3-Oxostearoyl-[acp] <=> (3R)-3-Hydroxyoctadecanoyl-[acyl-carrier protein]. 3-Oxostearoyl-[acp] + NADPH + H+ <=> (3R)-3-Hydroxyoctadecanoyl-[acyl-carrier protein] + NADP+ (R07763, EC 1.1.1.100). Catalysed by 3-oxoacyl-[acyl-carrier protein] reductase: Desor_2011, Desor_3046, Desor_5138, Desor_4702.
(3R)-3-Hydroxyoctadecanoyl-[acyl-carrier protein] <=> (2E)-Octadecenoyl-[acp]. (3R)-3-Hydroxyoctadecanoyl-[acyl-carrier protein] <=> (2E)-Octadecenoyl-[acp] + H2O (R07764, EC 2.3.1.-, 4.2.1.-). Catalysed by 3-hydroxyacyl-[acyl-carrier-protein] dehydratase: Desor_5507.
(2E)-Octadecenoyl-[acp] <=> Octadecanoyl-[acyl-carrier protein]. (2E)-Octadecenoyl-[acp] + NADH + H+ <=> Octadecanoyl-[acyl-carrier protein] + NAD+ (R07765, EC 1.3.1.9). Catalysed by enoyl-[acyl-carrier protein] reductase II: Desor_4704.
Long-chain fatty acid => Long-chain acyl-CoA. ATP + Long-chain fatty acid + CoA <=> AMP + Diphosphate + Long-chain acyl-CoA (R00390, EC 6.2.1.3). Catalysed by long-chain-fatty-acid---CoA ligase: Desor_2963, Desor_0172, Desor_0855, Desor_0876, Desor_0877, Desor_1728, Desor_5137, Desor_4200.

Other genes on the map:
Desor_2063: acyl carrier protein [K02078]
Desor_4701: acyl carrier protein [K02078]

Modules complete in this genome:
beta-Oxidation, acyl-CoA synthesis (M00086)
Fatty acid biosynthesis, initiation (M00082)
Fatty acid biosynthesis, elongation (M00083)
